Organism: Pseudomonas fulva 12-X. Proteins placed by automatic annotation (unreviewed entries).

Member: enoyl-[acyl-carrier-protein] reductase (NADH) (EC 1.3.1.9); trans-2-enoyl-CoA reductase (NAD(+)) (EC 1.3.1.44). Genes: fabV (Psefu_1652, F6AHV2)
  a 2,3-saturated acyl-[ACP] + NAD(+) = a (2E)-enoyl-[ACP] + NADH + H(+) [RHEA:10240]
  a 2,3-saturated acyl-CoA + NAD(+) = a (2E)-enoyl-CoA + NADH + H(+) [RHEA:18177]
Member: 3-hydroxyacyl-[acyl-carrier-protein] dehydratase (EC 4.2.1.59); trans-2-decenoyl-[acyl-carrier-protein] isomerase (EC 5.3.3.14). Genes: fabA (Psefu_2586, F6AFJ5)
  a (3R)-hydroxyacyl-[ACP] = a (2E)-enoyl-[ACP] + H2O [RHEA:13097]
  (3R)-hydroxydecanoyl-[ACP] = (2E)-decenoyl-[ACP] + H2O [RHEA:41860]
  (2E)-decenoyl-[ACP] = (3Z)-decenoyl-[ACP] [RHEA:23568]
Member: 3-oxoacyl-[acyl-carrier-protein] reductase (EC 1.1.1.100). Genes: Psefu_2729 (F6AH68)
  a (3R)-hydroxyacyl-[ACP] + NADP(+) = a 3-oxoacyl-[ACP] + NADPH + H(+) [RHEA:17397]
Member: beta-ketoacyl-[acyl-carrier-protein] synthase I (EC 2.3.1.41). Genes: Psefu_2587 (F6AFJ6)
  a fatty acyl-[ACP] + malonyl-[ACP] + H(+) = a 3-oxoacyl-[ACP] + holo-[ACP] + CO2 [RHEA:22836]
  (3Z)-decenoyl-[ACP] + malonyl-[ACP] + H(+) = 3-oxo-(5Z)-dodecenoyl-[ACP] + holo-[ACP] + CO2 [RHEA:54940]
Member: beta-ketoacyl-[acyl-carrier-protein] synthase I (EC 2.3.1.41); beta-ketoacyl-[acyl-carrier-protein] synthase II (EC 2.3.1.179). Genes: Psefu_2727 (F6AH66)
  a fatty acyl-[ACP] + malonyl-[ACP] + H(+) = a 3-oxoacyl-[ACP] + holo-[ACP] + CO2 [RHEA:22836]
  (9Z)-hexadecenoyl-[ACP] + malonyl-[ACP] + H(+) = 3-oxo-(11Z)-octadecenoyl-[ACP] + holo-[ACP] + CO2 [RHEA:55040]
Other members. Genes: Psefu_0448 (F6AGV2), acpP (Psefu_2728, F6AH67), acpP (Psefu_0464, F6AHI1), Psefu_4012 (F6AJ14)

Pathway: fatty acid biosynthesis (lipid metabolism) in Pseudomonas fulva 12-X.
